Organism: Spirodela polyrhiza
Source: MapMan bin assignment (PLAZA 5.0)

Glucosylceramidase (2):
Spipo1G0007300, Spipo4G0077300

Ceramidase activities (3):
Spipo14G0000400, Spipo23G0007300, Spipo18G0032900

Sphingosine kinase (1):
Spipo8G0015200

Sphingosine-1-phosphate lyase (1):
Spipo4G0054300

MapMan bin: Lipid metabolism > lipid degradation > sphingolipid degradation
Identifier: 5.7.5
Parent bin: Lipid metabolism > lipid degradation
Child terms with annotated genes: Lipid metabolism > lipid degradation > sphingolipid degradation > glucosylceramidase (GCD) (2); Lipid metabolism > lipid degradation > sphingolipid degradation > ceramidase activities (3); Lipid metabolism > lipid degradation > sphingolipid degradation > sphingosine kinase (1); Lipid metabolism > lipid degradation > sphingolipid degradation > sphingosine-1-phosphate lyase (1)
